Nucleotides in Pseudoalteromonas byunsanensis JCM 12483
Subsystem of EMBL GEMs Pseudoalteromonas byunsanensis JCM 12483, a genome-scale metabolic model of Pseudoalteromonas byunsanensis JCM 12483. It holds 3 reactions and 3 genes.
The model file names no subsystems; reactions are grouped by the subsystem or pathway that their identifiers have in BiGG, VMH, KEGG or MetaCyc, so a group may be only a fragment of its pathway.

reaction | equation | compartment | EC | gene rule | PMID
CPK1: Adenylate kinase | CMP + CTP <-> 2 CDP | cytosol | - | WP_070984846.1 | -
CYTK2_1: Adenylate kinase | CTP + DCMP <-> CDP + DCDP | cytosol | - | WP_070984846.1 | -
SADT: Sulfate adenylyltransferase | ATP + H+ + Sulfate -> Adenosine 5'-phosphosulfate + Diphosphate | cytosol | 2.7.7.4 | WP_070990007.1 and WP_070990008.1 | -

Genes: WP_070984846.1, WP_070990007.1, WP_070990008.1